Protoheme biosynthesis in Pandoraea nosoerga

Class: Porphyrin-containing compound metabolism. Proteins placed by automatic annotation (unreviewed entries).

Sub-pathway: protoheme from protoporphyrin-IX
Step 1 of 1: protoporphyrin ferrochelatase (EC 4.98.1.1); coproporphyrin ferrochelatase (EC 4.99.1.9). Genes: hemH (PNO31109_03419, A0A5E4WUU0)
  heme b + 2 H(+) = protoporphyrin IX + Fe(2+) [RHEA:22584]
  Fe-coproporphyrin III + 2 H(+) = coproporphyrin III + Fe(2+) [RHEA:49572]

Not placed at a step:
Other members. Genes: PNO31109_03029 (A0A5E4W5U0)
